L-phenylalanine degradation in Myotis myotis

Class: Amino-acid degradation. Proteins placed by automatic annotation (unreviewed entries).

Sub-pathway: acetoacetate and fumarate from L-phenylalanine
Step 1 of 6: phenylalanine 4-monooxygenase (EC 1.14.16.1). Genes: mMyoMyo1_014735 (A0A7J7Z6R0)
  (6R)-L-erythro-5,6,7,8-tetrahydrobiopterin + L-phenylalanine + O2 = (4aS,6R)-4a-hydroxy-L-erythro-5,6,7,8-tetrahydrobiopterin + L-tyrosine [RHEA:20273]
Step 2 of 6: tyrosine transaminase (EC 2.6.1.5); aromatic-amino-acid transaminase (EC 2.6.1.57). Genes: mMyoMyo1_018783 (A0A7J7SDS0)
  L-tyrosine + 2-oxoglutarate = 3-(4-hydroxyphenyl)pyruvate + L-glutamate [RHEA:15093]
Step 4 of 6: homogentisate 1,2-dioxygenase (EC 1.13.11.5). Genes: mMyoMyo1_006278 (A0A7J7ZVH5)
  homogentisate + O2 = 4-maleylacetoacetate + H(+) [RHEA:15449]
Step 5 of 6: maleylacetoacetate isomerase (EC 5.2.1.2). Genes: mMyoMyo1_006065 (A0A7J8AK83)
  4-maleylacetoacetate = 4-fumarylacetoacetate [RHEA:14817]
Step 5 of 6: maleylacetoacetate isomerase (EC 5.2.1.2); glutathione transferase (EC 2.5.1.18). Genes: mMyoMyo1_006065 (A0A7J8AKK0)
  4-maleylacetoacetate = 4-fumarylacetoacetate [RHEA:14817]
  RX + glutathione = an S-substituted glutathione + a halide anion + H(+) [RHEA:16437]
Step 6 of 6: fumarylacetoacetase (EC 3.7.1.2). Genes: mMyoMyo1_004759 (A0A7J7RS97)
  4-fumarylacetoacetate + H2O = acetoacetate + fumarate + H(+) [RHEA:10244]

Not placed at a step:
Other members. Genes: mMyoMyo1_014735 (A0A7J7Z7N7), mMyoMyo1_006278 (A0A7J7ZVH9)
